Regulon: RrC2318_p6 targets (part 2 of 2)
Species: Raphanus raphanistrum
Database: PlantRegMap
Method: promoter scan with the factor's binding motif, no further support

Genes with the motif in their promoter, continued:
RrC29948_p1, RrC29972_p1, RrC29997_p1, RrC299_p3, RrC299_p4, RrC29_p11, RrC29_p12, RrC3009_p3, RrC300_p7, RrC3015_p3, RrC3020_p2, RrC3025_p1, RrC302_p7, RrC30333_p1, RrC303_p6, RrC3044_p1, RrC30486_p1, RrC304_p3, RrC30516_p1, RrC3058_p1, RrC3059_p1, RrC3059_p2, RrC30624_p1, RrC3062_p3, RrC30642_p1,
RrC3066_p4, RrC3072_p1, RrC3073_p1, RrC30762_p1, RrC30783_p1, RrC3088_p2, RrC3089_p1, RrC3093_p2, RrC3094_p2, RrC3097_p2, RrC31026_p1, RrC3105_p3, RrC3106_p1, RrC3107_p2, RrC31098_p1, RrC310_p2, RrC310_p9, RrC3114_p4, RrC31159_p1, RrC31273_p1, RrC31307_p1, RrC3135_p3, RrC3139_p2, RrC313_p11, RrC313_p12,
RrC3144_p4, RrC314_p10, RrC314_p4, RrC3153_p6, RrC3154_p2, RrC3156_p2, RrC315_p8, RrC3162_p1, RrC3173_p3, RrC31751_p1, RrC3177_p3, RrC3177_p4, RrC3178_p3, RrC3180_p3, RrC3183_p1, RrC318_p3, RrC31903_p1, RrC31936_p1, RrC3195_p1, RrC3196_p1, RrC319_p3, RrC3203_p2, RrC3208_p2, RrC320_p4, RrC32129_p1,
RrC32147_p1, RrC3219_p1, RrC321_p4, RrC3222_p3, RrC3222_p4, RrC32257_p1, RrC3225_p1, RrC32308_p1, RrC32331_p1, RrC3235_p2, RrC3236_p1, RrC323_p3, RrC323_p5, RrC3242_p2, RrC324_p1, RrC3253_p3, RrC3253_p4, RrC32558_p1, RrC325_p4, RrC32694_p1, RrC32744_p1, RrC32754_p1, RrC3279_p2, RrC3279_p3, RrC3287_p3,
RrC328_p1, RrC328_p4, RrC329_p2, RrC32_p5, RrC330_p2, RrC33142_p1, RrC33177_p1, RrC331_p5, RrC3321_p2, RrC33242_p1, RrC332_p1, RrC332_p3, RrC3333_p3, RrC3341_p4, RrC3346_p2, RrC33507_p1, RrC3356_p3, RrC33619_p1, RrC3364_p5, RrC33717_p1, RrC3375_p2, RrC3379_p2, RrC337_p3, RrC3388_p1, RrC3389_p2,
RrC33983_p1, RrC3398_p3, RrC339_p7, RrC33_p9, RrC3400_p1, RrC34053_p1, RrC340_p10, RrC340_p9, RrC34107_p1, RrC3415_p3, RrC3416_p1, RrC341_p3, RrC34245_p1, RrC34301_p1, RrC3430_p4, RrC34315_p1, RrC3431_p2, RrC34322_p1, RrC3434_p2, RrC3435_p2, RrC34366_p1, RrC343_p5, RrC3445_p1, RrC3458_p2, RrC345_p1,
RrC345_p2, RrC34630_p1, RrC3474_p2, RrC3475_p4, RrC34824_p1, RrC3487_p2, RrC3499_p2, RrC349_p2, RrC34_p13, RrC3505_p3, RrC3507_p4, RrC350_p8, RrC350_p9, RrC35293_p1, RrC35301_p1, RrC3530_p2, RrC3533_p1, RrC353_p10, RrC3540_p2, RrC3540_p3, RrC3545_p3, RrC3547_p2, RrC3548_p1, RrC354_p3, RrC3551_p1,
RrC35538_p1, RrC355_p4, RrC3561_p3, RrC35638_p1, RrC356_p4, RrC35721_p1, RrC358_p5, RrC359_p6, RrC36009_p1, RrC3601_p1, RrC3603_p2, RrC3615_p1, RrC3618_p1, RrC36386_p1, RrC36415_p1, RrC364_p3, RrC364_p4, RrC3657_p2, RrC365_p7, RrC3668_p2, RrC36720_p1, RrC3672_p4, RrC36735_p1, RrC3674_p2, RrC3676_p2,
RrC368_p2, RrC3690_p2, RrC3693_p3, RrC3695_p1, RrC3702_p1, RrC3704_p3, RrC37080_p1, RrC3708_p1, RrC370_p2, RrC3718_p3, RrC3720_p2, RrC3723_p2, RrC372_p2, RrC372_p6, RrC3733_p2, RrC3735_p7, RrC37384_p1, RrC37387_p1, RrC3739_p3, RrC3747_p1, RrC37525_p1, RrC3752_p4, RrC3757_p1, RrC375_p4, RrC376_p4,
RrC3770_p1, RrC3775_p3, RrC377_p6, RrC377_p9, RrC37965_p1, RrC3796_p3, RrC3796_p4, RrC3799_p2, RrC37_p8, RrC37_p9, RrC3802_p1, RrC38086_p1, RrC3808_p1, RrC3809_p3, RrC3809_p4, RrC380_p10, RrC380_p13, RrC380_p9, RrC3814_p3, RrC3816_p3, RrC38182_p1, RrC3821_p2, RrC3823_p2, RrC3825_p1, RrC3826_p3,
RrC3834_p1, RrC3835_p3, RrC3846_p2, RrC384_p2, RrC3852_p2, RrC38572_p1, RrC3859_p1, RrC3861_p2, RrC38660_p1, RrC38685_p1, RrC3872_p1, RrC38805_p1, RrC3894_p2, RrC3898_p1, RrC3902_p3, RrC3908_p6, RrC3910_p2, RrC3914_p1, RrC391_p7, RrC3924_p1, RrC3926_p1, RrC3933_p2, RrC3939_p1, RrC3945_p3, RrC3945_p4,
RrC3952_p3, RrC3956_p3, RrC3960_p1, RrC3962_p2, RrC3973_p1, RrC397_p4, RrC397_p5, RrC3984_p1, RrC3995_p1, RrC39960_p1, RrC3999_p3, RrC39_p11, RrC39_p6, RrC4000_p1, RrC40016_p1, RrC40144_p1, RrC40156_p1, RrC4022_p1, RrC4022_p2, RrC4022_p4, RrC4028_p2, RrC402_p3, RrC4039_p3, RrC4040_p2, RrC4058_p2,
RrC4063_p2, RrC4069_p2, RrC4072_p2, RrC4086_p1, RrC4093_p2, RrC40946_p1, RrC4096_p3, RrC4097_p1, RrC4099_p2, RrC409_p5, RrC40_p10, RrC40_p7, RrC4102_p2, RrC4109_p2, RrC41194_p1, RrC4119_p2, RrC411_p2, RrC4122_p3, RrC4130_p2, RrC4137_p1, RrC413_p2, RrC413_p7, RrC4143_p3, RrC4151_p4, RrC4157_p2,
RrC4157_p3, RrC4178_p2, RrC417_p3, RrC417_p7, RrC41836_p1, RrC4188_p2, RrC418_p1, RrC4193_p1, RrC4193_p3, RrC4195_p5, RrC4195_p6, RrC41997_p1, RrC4199_p3, RrC419_p4, RrC4200_p1, RrC4201_p2, RrC4210_p1, RrC421_p8, RrC421_p9, RrC42274_p1, RrC4229_p3, RrC4249_p1, RrC4252_p2, RrC4253_p1, RrC425_p10,
RrC426_p1, RrC4270_p5, RrC4270_p6, RrC4275_p1, RrC4285_p2, RrC4286_p1, RrC4286_p2, RrC4289_p2, RrC4289_p4, RrC428_p6, RrC429_p5, RrC42_p4, RrC42_p5, RrC4300_p2, RrC4304_p3, RrC4306_p1, RrC4309_p1, RrC430_p4, RrC430_p6, RrC4318_p2, RrC4322_p2, RrC43245_p1, RrC4332_p3, RrC4346_p3, RrC4350_p2,
RrC4356_p1, RrC435_p5, RrC4372_p2, RrC4379_p3, RrC437_p1, RrC4382_p1, RrC4382_p5, RrC438_p4, RrC438_p5, RrC4393_p3, RrC4395_p1, RrC4395_p5, RrC439_p5, RrC4402_p3, RrC4408_p2, RrC4414_p3, RrC4416_p4, RrC4423_p1, RrC4438_p2, RrC4439_p2, RrC4457_p1, RrC445_p5, RrC4465_p2, RrC4468_p3, RrC4470_p6,
RrC4482_p1, RrC4483_p4, RrC4488_p2, RrC448_p2, RrC4491_p3, RrC4497_p1, RrC4497_p2, RrC44_p3, RrC4501_p1, RrC4505_p2, RrC4505_p4, RrC45076_p1, RrC4518_p1, RrC451_p4, RrC451_p9, RrC45208_p1, RrC4526_p2, RrC4526_p3, RrC4538_p1, RrC4541_p4, RrC4549_p2, RrC4549_p3, RrC4565_p5, RrC456_p7, RrC456_p8,
RrC4570_p1, RrC4573_p1, RrC4584_p3, RrC4584_p4, RrC458_p4, RrC458_p6, RrC4594_p1, RrC4594_p5, RrC4596_p1, RrC46028_p1, RrC4604_p2, RrC460_p4, RrC46182_p1, RrC4651_p1, RrC4658_p1, RrC465_p7, RrC4662_p1, RrC4662_p2, RrC4663_p7, RrC4665_p5, RrC4669_p1, RrC466_p1, RrC4673_p1, RrC4677_p1, RrC467_p3,
RrC467_p4, RrC4692_p1, RrC4697_p2, RrC469_p2, RrC46_p3, RrC46_p4, RrC470_p5, RrC4712_p1, RrC4717_p2, RrC4719_p1, RrC47211_p1, RrC4724_p1, RrC4724_p3, RrC472_p4, RrC472_p6, RrC4737_p4, RrC4753_p2, RrC4755_p1, RrC4765_p1, RrC4766_p3, RrC4766_p4, RrC476_p1, RrC4774_p1, RrC4782_p3, RrC47_p10,
RrC47_p14, RrC4812_p3, RrC4818_p1, RrC481_p7, RrC4823_p2, RrC4824_p1, RrC482_p2, RrC482_p4, RrC4834_p2, RrC4834_p4, RrC4837_p1, RrC4840_p1, RrC4840_p2, RrC4842_p2, RrC4849_p1, RrC484_p4, RrC4853_p1, RrC4869_p2, RrC487_p4, RrC4885_p3, RrC488_p3, RrC4893_p1, RrC4896_p1, RrC4898_p3, RrC48_p17,
RrC48_p2, RrC48_p3, RrC48_p9, RrC49101_p1, RrC4917_p3, RrC492_p1, RrC4934_p1, RrC4934_p2, RrC4939_p3, RrC493_p4, RrC4945_p2, RrC4949_p3, RrC4958_p5, RrC49599_p1, RrC4959_p2, RrC4979_p1, RrC4986_p3, RrC498_p3, RrC4995_p1, RrC499_p4, RrC499_p5, RrC49_p6, RrC4_p23, RrC4_p24, RrC5000_p2,
RrC5009_p3, RrC50195_p1, RrC501_p4, RrC5021_p1, RrC5028_p1, RrC502_p5, RrC5057_p1, RrC5060_p3, RrC5063_p2, RrC506_p5, RrC506_p7, RrC50717_p1, RrC5086_p2, RrC508_p6, RrC5107_p1, RrC510_p1, RrC510_p2, RrC5125_p3, RrC5128_p2, RrC5130_p1, RrC5132_p1, RrC5135_p2, RrC5139_p1, RrC513_p4, RrC5147_p2,
RrC51575_p1, RrC51619_p1, RrC5161_p2, RrC5175_p3, RrC517_p2, RrC517_p3, RrC5189_p1, RrC519_p5, RrC51_p1, RrC5200_p1, RrC5201_p1, RrC5213_p1, RrC5221_p2, RrC5224_p3, RrC5225_p1, RrC522_p2, RrC5230_p1, RrC5235_p3, RrC523_p4, RrC523_p5, RrC5248_p1, RrC525_p4, RrC5274_p2, RrC527_p6, RrC5282_p3,
RrC5285_p1, RrC52_p10, RrC52_p7, RrC5303_p2, RrC5306_p2, RrC5308_p2, RrC530_p5, RrC5312_p1, RrC5315_p4, RrC5316_p1, RrC5323_p3, RrC533_p3, RrC533_p5, RrC5341_p3, RrC5349_p1, RrC5350_p2, RrC5351_p1, RrC535_p5, RrC5362_p1, RrC5365_p1, RrC5365_p4, RrC5367_p3, RrC5374_p1, RrC5376_p3, RrC538_p4,
RrC538_p6, RrC538_p7, RrC5400_p3, RrC5401_p3, RrC5405_p1, RrC5418_p2, RrC541_p2, RrC5421_p3, RrC54238_p1, RrC5424_p1, RrC5429_p2, RrC54385_p1, RrC5464_p1, RrC546_p1, RrC546_p8, RrC547_p1, RrC547_p3, RrC5482_p3, RrC5485_p1, RrC5486_p4, RrC54_p5, RrC54_p8, RrC5504_p1, RrC5504_p2, RrC5510_p2,
RrC5511_p2, RrC5521_p1, RrC5540_p4, RrC5545_p2, RrC554_p7, RrC5553_p1, RrC5567_p2, RrC5569_p2, RrC5582_p1, RrC5585_p3, RrC5588_p1, RrC5595_p1, RrC5595_p3, RrC5599_p1, RrC55_p3, RrC55_p4, RrC5611_p1, RrC56176_p1, RrC56285_p1, RrC563_p2, RrC5642_p3, RrC5657_p2, RrC565_p6, RrC565_p7, RrC5662_p1,
RrC567_p4, RrC568_p2, RrC56_p4, RrC56_p5, RrC5710_p1, RrC5712_p2, RrC57167_p1, RrC5717_p1, RrC571_p4, RrC5721_p2, RrC5725_p1, RrC573_p4, RrC5740_p2, RrC5744_p1, RrC5756_p4, RrC5759_p1, RrC575_p9, RrC576_p3, RrC5776_p1, RrC577_p3, RrC5781_p3, RrC5788_p3, RrC5793_p2, RrC5793_p3, RrC57_p1,
RrC57_p4, RrC57_p6, RrC5804_p3, RrC580_p2, RrC581_p1, RrC581_p3, RrC5820_p3, RrC5823_p1, RrC5826_p1, RrC5826_p3, RrC5830_p2, RrC5831_p1, RrC5837_p3, RrC58399_p1, RrC5839_p1, RrC5839_p4, RrC583_p2, RrC5845_p1, RrC585_p4, RrC585_p5, RrC5874_p1, RrC5881_p2, RrC58852_p1, RrC5885_p1, RrC5886_p1,
RrC5892_p3, RrC5892_p4, RrC5898_p1, RrC591_p10, RrC5920_p1, RrC5925_p1, RrC5935_p2, RrC5941_p3, RrC5948_p1, RrC5958_p1, RrC595_p5, RrC595_p6, RrC5966_p1, RrC5975_p2, RrC597_p4, RrC5980_p1, RrC598_p5, RrC5991_p2, RrC5999_p1, RrC59_p1, RrC6004_p1, RrC600_p6, RrC6010_p2, RrC6012_p1, RrC6013_p2,
RrC6028_p1, RrC602_p1, RrC602_p4, RrC602_p5, RrC6034_p1, RrC6051_p3, RrC6051_p4, RrC6065_p2, RrC6071_p1, RrC6071_p2, RrC6076_p2, RrC6078_p2, RrC6092_p1, RrC6094_p3, RrC6098_p3, RrC6099_p1, RrC6102_p4, RrC6106_p2, RrC6107_p3, RrC610_p3, RrC6110_p1, RrC6110_p2, RrC611_p6, RrC612_p4, RrC612_p6,
RrC6132_p1, RrC613_p3, RrC6142_p4, RrC6143_p1, RrC614_p9, RrC6154_p1, RrC6160_p2, RrC6180_p2, RrC61838_p1, RrC6184_p3, RrC6187_p1, RrC6188_p1, RrC6189_p1, RrC61_p9, RrC6214_p2, RrC621_p3, RrC622_p2, RrC622_p4, RrC6230_p2, RrC623_p5, RrC6244_p1, RrC6257_p3, RrC6259_p2, RrC6265_p1, RrC628_p6,
RrC62919_p1, RrC629_p9, RrC62_p6, RrC630_p7, RrC6319_p1, RrC6323_p1, RrC6325_p3, RrC6334_p4, RrC6339_p1, RrC6339_p2, RrC63447_p1, RrC6347_p1, RrC6356_p1, RrC6357_p3, RrC6361_p3, RrC636_p4, RrC6370_p1, RrC6374_p1, RrC6376_p1, RrC637_p4, RrC63970_p1, RrC639_p2, RrC6409_p2, RrC6409_p3, RrC6413_p2,
RrC6416_p1, RrC643_p1, RrC6448_p1, RrC6454_p3, RrC645_p1, RrC6461_p1, RrC6461_p3, RrC6463_p2, RrC6465_p1, RrC6468_p1, RrC6470_p2, RrC6475_p3, RrC6475_p5, RrC6478_p2, RrC647_p2, RrC6480_p2, RrC6480_p3, RrC648_p8, RrC6497_p1, RrC6508_p3, RrC6508_p4, RrC650_p8, RrC6518_p1, RrC651_p2, RrC653_p4,
RrC6542_p3, RrC6545_p1, RrC6547_p2, RrC654_p1, RrC654_p4, RrC6568_p2, RrC6579_p1, RrC6579_p2, RrC657_p2, RrC658_p3, RrC660_p4, RrC660_p6, RrC660_p7, RrC6610_p1, RrC6611_p1, RrC6625_p2, RrC6626_p1, RrC662_p5, RrC6634_p1, RrC6637_p1, RrC6639_p1, RrC6639_p2, RrC663_p2, RrC663_p3, RrC6657_p2,
RrC6659_p1, RrC6661_p3, RrC6664_p3, RrC6670_p1, RrC6683_p1, RrC6683_p2, RrC668_p1, RrC6691_p2, RrC6699_p2, RrC669_p3, RrC66_p5, RrC671_p2, RrC671_p3, RrC6722_p1, RrC6733_p2, RrC6734_p2, RrC6734_p3, RrC674_p4, RrC6751_p2, RrC6759_p3, RrC6782_p2, RrC6798_p4, RrC67_p7, RrC6805_p1, RrC6808_p4,
RrC6810_p2, RrC6818_p1, RrC6831_p4, RrC6833_p1, RrC683_p1, RrC6840_p1, RrC6840_p2, RrC6840_p3, RrC6849_p2, RrC684_p3, RrC6855_p3, RrC6856_p3, RrC685_p6, RrC686_p9, RrC6870_p2, RrC6872_p2, RrC6877_p1, RrC687_p4, RrC688_p1, RrC6895_p1, RrC689_p6, RrC68_p1, RrC68_p12, RrC68_p9, RrC6915_p1,
RrC6928_p2, RrC6929_p2, RrC6947_p3, RrC694_p2, RrC694_p3, RrC6968_p2, RrC6975_p1, RrC6979_p1, RrC6983_p1, RrC7008_p1, RrC700_p6, RrC7016_p1, RrC7019_p1, RrC7023_p4, RrC7030_p1, RrC7031_p1, RrC7034_p4, RrC7036_p2, RrC705_p2, RrC708_p2, RrC7096_p1, RrC70_p4, RrC7100_p2, RrC7102_p1, RrC7114_p2,
RrC711_p2, RrC7127_p2, RrC7133_p2, RrC7138_p1, RrC713_p3, RrC713_p4, RrC7167_p2, RrC716_p4, RrC7181_p1, RrC7189_p1, RrC718_p7, RrC7199_p1, RrC719_p10, RrC719_p8, RrC721_p3, RrC7228_p2, RrC7235_p2, RrC723_p1, RrC7248_p2, RrC724_p1, RrC724_p3, RrC7255_p1, RrC7258_p1, RrC7261_p3, RrC726_p1,
RrC7270_p2, RrC7274_p1, RrC7288_p1, RrC7288_p2, RrC729_p3, RrC72_p13, RrC72_p14, RrC7303_p1, RrC7303_p3, RrC7304_p2, RrC7310_p1, RrC7312_p1, RrC7317_p2, RrC731_p4, RrC7326_p1, RrC7336_p1, RrC7337_p1, RrC733_p5, RrC7346_p2, RrC7351_p1, RrC7357_p1, RrC735_p1, RrC735_p7, RrC736_p1, RrC7377_p1,
RrC7380_p2, RrC738_p6, RrC739_p5, RrC740_p4, RrC7462_p2, RrC7463_p1, RrC7470_p1, RrC7474_p1, RrC7482_p1, RrC7511_p2, RrC7516_p1, RrC7516_p2, RrC7520_p1, RrC7531_p2, RrC753_p2, RrC7542_p1, RrC7542_p2, RrC7543_p2, RrC7544_p1, RrC754_p8, RrC7552_p1, RrC7555_p1, RrC755_p4, RrC757_p1, RrC7580_p2,
RrC7581_p1, RrC7582_p1, RrC7587_p1, RrC7589_p2, RrC7604_p1, RrC760_p6, RrC7611_p1, RrC7654_p1, RrC7659_p2, RrC765_p1, RrC7661_p2, RrC768_p3, RrC7698_p1, RrC7704_p2, RrC7717_p1, RrC7730_p2, RrC773_p1, RrC774_p4, RrC774_p6, RrC7750_p2, RrC7759_p3, RrC7765_p2, RrC7765_p3, RrC7770_p3, RrC7781_p2,
RrC7781_p3, RrC7796_p1, RrC779_p1, RrC779_p4, RrC77_p11, RrC780_p3, RrC780_p6, RrC7814_p2, RrC7817_p2, RrC781_p2, RrC781_p5, RrC7837_p1, RrC7837_p2, RrC7839_p1, RrC783_p2, RrC784_p1, RrC7852_p4, RrC7873_p1, RrC787_p7, RrC7884_p1, RrC7886_p1, RrC7891_p1, RrC7899_p1, RrC7901_p1, RrC7913_p1,
RrC7918_p1, RrC791_p1, RrC791_p3, RrC791_p4, RrC7921_p1, RrC792_p8, RrC793_p2, RrC7941_p1, RrC7941_p2, RrC7941_p3, RrC795_p3, RrC795_p7, RrC7962_p1, RrC796_p4, RrC796_p5, RrC7976_p1, RrC797_p4, RrC797_p6, RrC7981_p1, RrC7982_p1, RrC798_p6, RrC7996_p1, RrC7996_p3, RrC7_p13, RrC7_p8,
RrC7_p9, RrC8000_p1, RrC8026_p1, RrC802_p2, RrC804_p6, RrC8057_p2, RrC8065_p2, RrC806_p5, RrC806_p7, RrC807_p1, RrC807_p2, RrC807_p3, RrC809_p4, RrC809_p5, RrC80_p14, RrC80_p4, RrC80_p8, RrC8102_p2, RrC8105_p1, RrC8111_p1, RrC811_p2, RrC811_p5, RrC812_p5, RrC8150_p2, RrC815_p2,
RrC8165_p3, RrC8179_p1, RrC8188_p2, RrC8191_p2, RrC8196_p1, RrC81_p3, RrC8224_p1, RrC8231_p1, RrC8231_p3, RrC823_p5, RrC8244_p1, RrC8247_p3, RrC824_p6, RrC8258_p1, RrC8259_p1, RrC826_p5, RrC8287_p2, RrC8294_p1, RrC829_p1, RrC829_p5, RrC8307_p1, RrC8311_p1, RrC8323_p2, RrC8329_p1, RrC8334_p1,
RrC833_p1, RrC8355_p1, RrC8360_p1, RrC836_p7, RrC8378_p3, RrC8397_p2, RrC83_p11, RrC8406_p2, RrC840_p1, RrC840_p7, RrC8427_p2, RrC842_p10, RrC8434_p2, RrC845_p1, RrC845_p2, RrC845_p5, RrC8465_p3, RrC8466_p2, RrC847_p5, RrC8494_p2, RrC84_p1, RrC84_p4, RrC8503_p1, RrC8522_p2, RrC852_p5,
RrC852_p6, RrC853_p2, RrC8545_p1, RrC8545_p2, RrC854_p4, RrC8564_p3, RrC857_p3, RrC8581_p2, RrC858_p2, RrC8590_p1, RrC8594_p1, RrC859_p3, RrC859_p5, RrC862_p5, RrC8634_p1, RrC864_p2, RrC8678_p2, RrC867_p3, RrC8682_p1, RrC8683_p1, RrC8683_p2, RrC8707_p2, RrC870_p1, RrC8713_p1, RrC8714_p1,
RrC8720_p1, RrC8729_p1, RrC8758_p1, RrC876_p4, RrC8780_p1, RrC879_p4, RrC87_p16, RrC8813_p2, RrC8815_p1, RrC881_p3, RrC8823_p2, RrC8824_p2, RrC8827_p3, RrC884_p3, RrC886_p3, RrC8888_p6, RrC888_p6, RrC8905_p2, RrC8905_p3, RrC8908_p1, RrC8909_p1, RrC8917_p1, RrC892_p1, RrC8943_p2, RrC8948_p1,
RrC8980_p2, RrC8981_p1, RrC8983_p2, RrC8988_p1, RrC89_p10, RrC8_p3, RrC900_p7, RrC901_p1, RrC901_p8, RrC9026_p2, RrC9026_p4, RrC902_p2, RrC9046_p2, RrC904_p4, RrC9055_p3, RrC9077_p1, RrC9082_p1, RrC908_p5, RrC908_p6, RrC908_p7, RrC9099_p1, RrC909_p1, RrC909_p2, RrC9115_p1, RrC9124_p2,
RrC912_p4, RrC9145_p1, RrC914_p3, RrC9169_p1, RrC9188_p1, RrC9189_p1, RrC918_p4, RrC918_p7, RrC9191_p1, RrC919_p1, RrC9201_p2, RrC9201_p3, RrC9205_p3, RrC9212_p2, RrC921_p4, RrC9233_p4, RrC9234_p1, RrC9235_p1, RrC923_p3, RrC9242_p1, RrC9247_p1, RrC9262_p4, RrC9267_p1, RrC9271_p1, RrC928_p3,
RrC9311_p1, RrC9312_p1, RrC9317_p1, RrC931_p3, RrC931_p4, RrC9359_p1, RrC9368_p2, RrC937_p9, RrC9389_p1, RrC938_p4, RrC938_p6, RrC9429_p2, RrC9433_p1, RrC943_p5, RrC944_p8, RrC9454_p1, RrC9456_p2, RrC9466_p2, RrC946_p1, RrC9489_p1, RrC948_p2, RrC949_p6, RrC953_p3, RrC9552_p1, RrC9557_p1,
RrC9558_p1, RrC9568_p1, RrC957_p2, RrC9585_p1, RrC9587_p1, RrC9588_p1, RrC958_p1, RrC9602_p2, RrC9621_p1, RrC9622_p2, RrC962_p5, RrC9631_p1, RrC9645_p1, RrC9648_p1, RrC9653_p1, RrC9672_p2, RrC9682_p2, RrC9688_p1, RrC9694_p3, RrC969_p2, RrC969_p9, RrC9711_p2, RrC9715_p1, RrC9718_p2, RrC971_p1,
RrC9739_p1, RrC973_p4, RrC973_p5, RrC973_p9, RrC9751_p2, RrC9759_p3, RrC976_p2, RrC9774_p2, RrC9775_p2, RrC9783_p1, RrC9795_p1, RrC979_p2, RrC97_p6, RrC9802_p2, RrC9803_p1, RrC980_p1, RrC9816_p1, RrC9816_p2, RrC9818_p1, RrC9847_p1, RrC984_p3, RrC9857_p1, RrC9862_p2, RrC9866_p1, RrC986_p1,
RrC9883_p1, RrC9896_p1, RrC9898_p1, RrC9903_p2, RrC9906_p2, RrC9908_p2, RrC9910_p1, RrC9911_p1, RrC9947_p2, RrC9948_p2, RrC9978_p1, RrC997_p5, RrC99_p3, RrC9_p12, RrC9_p7
